Organism: Novosphingobium mathurense. Proteins placed by automatic annotation (unreviewed entries).

Sub-pathway: UDP-alpha-D-glucuronate from UDP-alpha-D-glucose
Step 1 of 1: UDP-glucose 6-dehydrogenase (EC 1.1.1.22). Genes: SAMN06295987_105158 (A0A1U6IBT6)
  UDP-alpha-D-glucose + 2 NAD(+) + H2O = UDP-alpha-D-glucuronate + 2 NADH + 3 H(+) [RHEA:23596]

Pathway: UDP-alpha-D-glucuronate biosynthesis (nucleotide-sugar biosynthesis) in Novosphingobium mathurense.
